Purine nucleoside salvage in Winogradskyella endarachnes

Class: Purine metabolism. Proteins placed by automatic annotation (unreviewed entries).

Other members. Genes: GN138_10045 (A0A6L6U911)
